MapMan bin: Protein biosynthesis > ribosome biogenesis > rRNA biosynthesis > ITS1 rRNA removal
Species: Sequoiadendron giganteum
Database: MapMan bin assignment (PLAZA 5.0)
Identifier: 17.1.1.8
Parent bin: Protein biosynthesis > ribosome biogenesis > rRNA biosynthesis
Child terms with annotated genes: Protein biosynthesis > ribosome biogenesis > rRNA biosynthesis > ITS1 rRNA removal > assembly factor (BRX1) (2); Protein biosynthesis > ribosome biogenesis > rRNA biosynthesis > ITS1 rRNA removal > pre-rRNA cleavage factor (SLX9) (1); Protein biosynthesis > ribosome biogenesis > rRNA biosynthesis > ITS1 rRNA removal > pre-rRNA processing endonuclease (NOB1) (1)

Protein biosynthesis > ribosome biogenesis > rRNA biosynthesis > ITS1 rRNA removal > assembly factor (BRX1) (2):
SEGI_09483, SEGI_41466

Protein biosynthesis > ribosome biogenesis > rRNA biosynthesis > ITS1 rRNA removal > pre-rRNA cleavage factor (SLX9) (1):
SEGI_38856

Protein biosynthesis > ribosome biogenesis > rRNA biosynthesis > ITS1 rRNA removal > pre-rRNA processing endonuclease (NOB1) (1):
SEGI_23350
